1,6-anhydro-N-acetylmuramate degradation in Candidatus Reidiella endopervernicosa

Class: Amino-sugar metabolism. Proteins placed by automatic annotation (unreviewed entries).

Member: anhydro-N-acetylmuramic acid kinase (EC 2.7.1.170). Genes: anmK (HUE57_06930, A0A6N0HUS5)
  1,6-anhydro-N-acetyl-beta-muramate + ATP + H2O = N-acetyl-D-muramate 6-phosphate + ADP + H(+) [RHEA:24952]
